Peptidoglycan recycling in Acholeplasma oculi

Class: Cell wall biogenesis. Proteins placed by automatic annotation (unreviewed entries).

Member: anhydro-N-acetylmuramic acid kinase (EC 2.7.1.170). Genes: anmK (Aocu_11980, A0A061AI60)
  1,6-anhydro-N-acetyl-beta-muramate + ATP + H2O = N-acetyl-D-muramate 6-phosphate + ADP + H(+) [RHEA:24952]
